Ubiquinone biosynthesis in Coxiella burnetii Dugway 5J108-111

Genome GCF_000017105.1 (Gammaproteobacteria); 6 of 9 orthologous groups present.

- UbiC, Chorismate lyase (COG3161; EC 4.1.3.40): CBUD_RS10205 (WP_005769327.1, 185 aa)
- UbiA, 4-hydroxybenzoate polyprenyltransferase (COG0382; EC 2.5.1.39): CBUD_RS10200 (WP_005772835.1, 287 aa)
- UbiH, 2-polyprenyl-6-methoxyphenol hydroxylase (COG0654; EC 1.14.13.240): CBUD_RS04250 (WP_011996783.1, 511 aa), CBUD_RS10115 (WP_010957362.1, 412 aa), CBUD_RS10120 (WP_011997380.1, 410 aa)
- AarF, Probable protein kinase of UbiI (COG0661): CBUD_RS10555 (WP_011997430.1, 541 aa)
- UbiG, 2-polyprenyl-6-hydroxyphenol methylase (COG2227; EC 2.1.1.222): CBUD_RS08660 (WP_043880948.1, 234 aa)
- COQ7, Demethoxyubiquinone hydroxylase (COG2941; EC 1.14.99.60): CBUD_RS00505 (WP_011996408.1, 215 aa)
Not found in this genome: UbiD (COG0043), UbiX (COG0163), COQ4 (COG5031)
